A KEGG organism pathway
Organism: Sinorhizobium terangae (Prokaryotes > Bacteria > Alphaproteobacteria > Sinorhizobium)
Projected from a reference pathway through KEGG orthologs, so not all of it need apply to this organism.

[Reaction sequence 1]
1) L-Glutamate => N-Acetyl-L-glutamate. Acetyl-CoA + L-Glutamate <=> CoA + N-Acetyl-L-glutamate (R00259, EC 2.3.1.1). Catalysed by glutamate N-acetyltransferase / amino-acid N-acetyltransferase: argJ (QA637_13325).
2) N-Acetyl-L-glutamate => N-Acetyl-L-glutamate 5-phosphate. ATP + N-Acetyl-L-glutamate <=> ADP + N-Acetyl-L-glutamate 5-phosphate (R02649, EC 2.7.2.8). Catalysed by acetylglutamate kinase: argB (QA637_00385).
3) N-Acetyl-L-glutamate 5-phosphate => N-Acetyl-L-glutamate 5-semialdehyde. N-Acetyl-L-glutamate 5-semialdehyde + Orthophosphate + NADP+ <=> N-Acetyl-L-glutamate 5-phosphate + NADPH + H+ (R03443, EC 1.2.1.38). Catalysed by N-acetyl-gamma-glutamyl-phosphate reductase: argC (QA637_04335).
4) N-Acetyl-L-glutamate 5-semialdehyde => N-Acetylornithine. N-Acetylornithine + 2-Oxoglutarate <=> N-Acetyl-L-glutamate 5-semialdehyde + L-Glutamate (R02283, EC 2.6.1.11). Catalysed by acetylornithine/N-succinyldiaminopimelate aminotransferase: QA637_00705.
5) N-Acetylornithine => L-Ornithine. N-Acetylornithine + H2O <=> Acetate + L-Ornithine (R00669, EC 3.5.1.16). Catalysed by acetylornithine deacetylase: argE (QA637_21035). Alternatively: N-Acetylornithine + L-Glutamate <=> L-Ornithine + N-Acetyl-L-glutamate (R02282, EC 2.3.1.35). Catalysed by glutamate N-acetyltransferase / amino-acid N-acetyltransferase: argJ.

[Reaction sequence 2]
1) Carbamoyl phosphate + L-Ornithine => L-Citrulline. Carbamoyl phosphate + L-Ornithine <=> Orthophosphate + L-Citrulline (R01398, EC 2.1.3.3). Catalysed by ornithine carbamoyltransferase: argF (QA637_00710), QA637_22305.
2) L-Citrulline + L-Aspartate => N-(L-Arginino)succinate. ATP + L-Citrulline + L-Aspartate <=> AMP + Diphosphate + N-(L-Arginino)succinate (R01954, EC 6.3.4.5). Catalysed by argininosuccinate synthase: QA637_16235.
3) N-(L-Arginino)succinate => L-Arginine + Fumarate. N-(L-Arginino)succinate <=> Fumarate + L-Arginine (R01086, EC 4.3.2.1). Catalysed by argininosuccinate lyase: argH (QA637_13435).

[Reaction sequence 3 (genes listed for only part of it)]
1) Ammonia => L-Glutamine. ATP + L-Glutamate + Ammonia <=> ADP + Orthophosphate + L-Glutamine (R00253, EC 6.3.1.2). Catalysed by glutamine synthetase: QA637_01575, glnA (QA637_06325), QA637_11125, QA637_12915, glnA (QA637_26725), QA637_26870.
2) L-Glutamine => Carbamoyl phosphate. 2 ATP + L-Glutamine + HCO3- + H2O <=> 2 ADP + Orthophosphate + L-Glutamate + Carbamoyl phosphate (R00575, EC 6.3.5.5). Catalysed by carbamoyl-phosphate synthase large subunit: carB (QA637_06700), QA637_20655; carbamoyl-phosphate synthase small subunit: carA (QA637_11595).
3) Carbamoyl phosphate => L-Citrulline. Reaction R01398 (argF, QA637_22305), as in step 1 of reaction sequence 2.
4) L-Citrulline => N-(L-Arginino)succinate. Reaction R01954 (QA637_16235), as in step 2 of reaction sequence 2.
5) N-(L-Arginino)succinate => L-Arginine. Reaction R01086 (argH), as in step 3 of reaction sequence 2.
6) L-Arginine => CO2 + Ammonia. Reaction R13308. No gene is listed for this step.

[Further reactions]
N-Acetyl-L-citrulline => L-Citrulline. N-Acetyl-L-citrulline + H2O <=> Acetate + L-Citrulline (R09107, EC 3.5.1.16). Catalysed by acetylornithine deacetylase: argE.
L-Arginine => L-Ornithine + Urea. L-Arginine + H2O <=> L-Ornithine + Urea (R00551, EC 3.5.3.1). Catalysed by arginase: rocF (QA637_15265).
L-Glutamate <=> Ammonia. L-Glutamate + NAD+ + H2O <=> 2-Oxoglutarate + Ammonia + NADH + H+ (R00243, EC 1.4.1.2, 1.4.1.3). Catalysed by glutamate dehydrogenase (NAD(P)+): QA637_29510; glutamate dehydrogenase: QA637_16585.
Ammonia <=> Carbamoyl phosphate. ATP + Ammonia + HCO3- <=> ADP + Carbamoyl phosphate + H2O (R00150, EC 2.7.2.2). Catalysed by carbamate kinase: arcC (QA637_22310).
L-Glutamate <=> Ammonia. L-Glutamate + NADP+ + H2O <=> 2-Oxoglutarate + Ammonia + NADPH + H+ (R00248, EC 1.4.1.3). Catalysed by glutamate dehydrogenase (NAD(P)+): QA637_29510.
L-Arginine <=> L-Citrulline. L-Arginine + H2O <=> L-Citrulline + Ammonia (R00552, EC 3.5.3.6). Catalysed by arginine deiminase: arcA (QA637_21115), arcA (QA637_22300).
L-Glutamine => Ammonia. L-Glutamine + H2O <=> L-Glutamate + Ammonia (R00256, EC 3.5.1.2, 6.3.5.5). Catalysed by glutaminase: QA637_07520; carbamoyl-phosphate synthase large subunit: carB, QA637_20655; carbamoyl-phosphate synthase small subunit: carA; phosphoribosylformylglycinamidine synthase subunit PurQ / glutaminase: purQ (QA637_07440).
Urea => Ammonia + HCO3-. Urea + 2 H2O <=> HCO3- + 2 Ammonia (R13420, EC 3.5.1.5). Catalysed by urease subunit alpha: ureC (QA637_12705); urease subunit beta: QA637_12720; urease subunit gamma: QA637_12730.
2-Oxoglutarate => L-Glutamate. L-Aspartate + 2-Oxoglutarate <=> Oxaloacetate + L-Glutamate (R00355, EC 2.6.1.1). Catalysed by aspartate aminotransferase: QA637_11620, QA637_16445, QA637_30215.

The pathway described above: Arginine biosynthesis - Sinorhizobium terangae
KEGG pathway steg00220
Class: Metabolism > Amino acid metabolism

[Modules complete in this genome]
Ornithine biosynthesis, glutamate => ornithine (M00028)
Arginine biosynthesis, ornithine => arginine (M00844)
